Adenosylcobalamin biosynthesis in Chlorobaculum tepidum TLS

Class: Cofactor biosynthesis. Proteins placed by automatic annotation (unreviewed entries).

Sub-pathway: cob(II)yrinate a,c-diamide from sirohydrochlorin (anaerobic route)
Step 6 of 10: cobalt-precorrin-5B (C(1))-methyltransferase (EC 2.1.1.195). Genes: cbiDJ (CT0384, Q8KFE3)
  Co-precorrin-5B + S-adenosyl-L-methionine = Co-precorrin-6A + S-adenosyl-L-homocysteine [RHEA:26285]
Step 10 of 10: cobyrinate a,c-diamide synthase (glutamine-hydrolyzing) (EC 6.3.5.11). Genes: cbiA-1 (CT0929, Q8KDW5)
  cob(II)yrinate + 2 L-glutamine + 2 ATP + 2 H2O = cob(II)yrinate a,c diamide + 2 L-glutamate + 2 ADP + 2 phosphate + 2 H(+) [RHEA:26289]

Sub-pathway: adenosylcobalamin from cob(II)yrinate a,c-diamide
Step 5 of 7: adenosylcobinamide-phosphate guanylyltransferase (EC 2.7.7.62); adenosylcobinamide kinase (EC 2.7.1.156). Genes: cobP (CT0945, Q8KDU9)
  adenosylcob(III)inamide phosphate + GTP + H(+) = adenosylcob(III)inamide-GDP + diphosphate [RHEA:22712]
  adenosylcob(III)inamide + ATP = adenosylcob(III)inamide phosphate + ADP + H(+) [RHEA:15769]
  adenosylcob(III)inamide + GTP = adenosylcob(III)inamide phosphate + GDP + H(+) [RHEA:15765]

Not placed at a step:
Member: threonine-phosphate decarboxylase (EC 4.1.1.81). Genes: CT0939 (Q8KDV5)
  O-phospho-L-threonine + H(+) = (R)-1-aminopropan-2-yl phosphate + CO2 [RHEA:11492]
Other members. Genes: cbiM (CT0394, Q8KFD3), cbiN (CT0393, Q8KFD4), cbiCH (CT0387, Q8KFE0), cbiET (CT0386, Q8KFE1), cbiGF (CT0385, Q8KFE2)
